Organism: Sulfurimonas marina. Proteins placed by automatic annotation (unreviewed entries).

Member: tRNA (guanine(46)-N(7))-methyltransferase (EC 2.1.1.33). Genes: trmB (FJR03_04480, A0A7M1AUE0)
  guanosine(46) in tRNA + S-adenosyl-L-methionine = N(7)-methylguanosine(46) in tRNA + S-adenosyl-L-homocysteine [RHEA:42708]

Pathway: N(7)-methylguanine-tRNA biosynthesis (trna modification) in Sulfurimonas marina.
